Protein biosynthesis > mRNA quality control > NMD Nonsense-Mediated Decay > SMG1C protein kinase complex > kinase component SMG1
Lactuca sativa, MapMan bin assignment (PLAZA 5.0)

Identifier: 17.3.2.2.1
Parent bin: Protein biosynthesis > mRNA quality control > NMD Nonsense-Mediated Decay > SMG1C protein kinase complex

Genes assigned to this bin (1):
- Lsat_1_v5_gn_9_109140
